Pathway: Lysine biosynthesis - Blautia parvula
KEGG pathway blar00300
Organism: Blautia parvula (Prokaryotes > Bacteria > Clostridia > Blautia)
Derived from the reference map by orthology, which does not show that the pathway is active here.
Class: Metabolism > Amino acid metabolism

[Lysine biosynthesis, DAP aminotransferase pathway, aspartate => lysine (module M00527, complete in this genome)]
1) L-Aspartate => 4-Phospho-L-aspartate. ATP + L-Aspartate <=> ADP + 4-Phospho-L-aspartate (R00480, EC 2.7.2.4). Catalysed by aspartate kinase: LC508_02165, LC508_09745.
2) 4-Phospho-L-aspartate => L-Aspartate 4-semialdehyde. L-Aspartate 4-semialdehyde + Orthophosphate + NADP+ <=> 4-Phospho-L-aspartate + NADPH + H+ (R02291, EC 1.2.1.11). Catalysed by aspartate-semialdehyde dehydrogenase: asd (LC508_01480).
3) L-Aspartate 4-semialdehyde => (2S,4S)-4-Hydroxy-2,3,4,5-tetrahydrodipicolinate. L-Aspartate 4-semialdehyde + Pyruvate <=> (2S,4S)-4-Hydroxy-2,3,4,5-tetrahydrodipicolinate + H2O (R10147, EC 4.3.3.7). Catalysed by 4-hydroxy-tetrahydrodipicolinate synthase: dapA (LC508_05380), dapA (LC508_23220).
4) (2S,4S)-4-Hydroxy-2,3,4,5-tetrahydrodipicolinate => 2,3,4,5-Tetrahydrodipicolinate. 2,3,4,5-Tetrahydrodipicolinate + NAD+ + H2O <=> (2S,4S)-4-Hydroxy-2,3,4,5-tetrahydrodipicolinate + NADH + H+ (R04198, EC 1.17.1.8). Catalysed by 4-hydroxy-tetrahydrodipicolinate reductase: dapB (LC508_23225). Alternatively: 2,3,4,5-Tetrahydrodipicolinate + NADP+ + H2O <=> (2S,4S)-4-Hydroxy-2,3,4,5-tetrahydrodipicolinate + NADPH + H+ (R04199, EC 1.17.1.8). Catalysed by 4-hydroxy-tetrahydrodipicolinate reductase: dapB.
5) 2,3,4,5-Tetrahydrodipicolinate <=> LL-2,6-Diaminoheptanedioate. LL-2,6-Diaminoheptanedioate + 2-Oxoglutarate <=> 2,3,4,5-Tetrahydrodipicolinate + L-Glutamate + H2O (R07613, EC 2.6.1.83). Catalysed by LL-diaminopimelate aminotransferase: LC508_20320.
6) LL-2,6-Diaminoheptanedioate <=> meso-2,6-Diaminoheptanedioate (R02735, EC 5.1.1.7). Catalysed by diaminopimelate epimerase: dapF (LC508_24125), dapF (LC508_25755).
7) meso-2,6-Diaminoheptanedioate => L-Lysine. meso-2,6-Diaminoheptanedioate <=> L-Lysine + CO2 (R00451, EC 4.1.1.20). Catalysed by diaminopimelate decarboxylase: LC508_10020, lysA (LC508_27670).

[Lysine biosynthesis, succinyl-DAP pathway, aspartate => lysine (module M00016, partly present)]
1) L-Aspartate => 4-Phospho-L-aspartate. Reaction R00480 (LC508_02165, LC508_09745), as in step 1 of module M00527.
2) 4-Phospho-L-aspartate => L-Aspartate 4-semialdehyde. Reaction R02291 (asd), as in step 2 of module M00527.
3) L-Aspartate 4-semialdehyde => (2S,4S)-4-Hydroxy-2,3,4,5-tetrahydrodipicolinate. Reaction R10147 (dapA), as in step 3 of module M00527.
4) (2S,4S)-4-Hydroxy-2,3,4,5-tetrahydrodipicolinate => 2,3,4,5-Tetrahydrodipicolinate. Reaction R04198 (dapB), as in step 4 of module M00527. Alternatively: Reaction R04199 (dapB), as in step 4 of module M00527.
5) 2,3,4,5-Tetrahydrodipicolinate => N-Succinyl-2-L-amino-6-oxoheptanedioate. Reaction R04365. No gene is listed for this step.
6) N-Succinyl-2-L-amino-6-oxoheptanedioate <=> N-Succinyl-LL-2,6-diaminoheptanedioate. N-Succinyl-LL-2,6-diaminoheptanedioate + 2-Oxoglutarate <=> N-Succinyl-2-L-amino-6-oxoheptanedioate + L-Glutamate (R04475, EC 2.6.1.17). Catalysed by acetylornithine/N-succinyldiaminopimelate aminotransferase: LC508_11295.
7) N-Succinyl-LL-2,6-diaminoheptanedioate => LL-2,6-Diaminoheptanedioate. N-Succinyl-LL-2,6-diaminoheptanedioate + H2O <=> Succinate + LL-2,6-Diaminoheptanedioate (R02734, EC 3.5.1.18). Catalysed by succinyl-diaminopimelate desuccinylase: LC508_17110, LC508_27820.
8) LL-2,6-Diaminoheptanedioate <=> meso-2,6-Diaminoheptanedioate. Reaction R02735 (dapF), as in step 6 of module M00527.
9) meso-2,6-Diaminoheptanedioate => L-Lysine. Reaction R00451 (LC508_10020, lysA), as in step 7 of module M00527.

[Further reactions]
- 2-Oxoadipate <=> L-2-Aminoadipate. L-2-Aminoadipate + 2-Oxoglutarate <=> 2-Oxoadipate + L-Glutamate (R01939, EC 2.6.1.39). Catalysed by 2-aminoadipate transaminase: LC508_03875.
- L-2-Amino-6-oxoheptanedioate <=> meso-2,6-Diaminoheptanedioate. meso-2,6-Diaminoheptanedioate + NADP+ + H2O <=> L-2-Amino-6-oxoheptanedioate + Ammonia + NADPH + H+ (R02755, EC 1.4.1.16). Catalysed by diaminopimelate dehydrogenase: LC508_10895.
- meso-2,6-Diaminoheptanedioate => UDP-N-acetylmuramoyl-L-alanyl-gamma-D-glutamyl-meso-2,6-diaminopimelate. ATP + UDP-N-acetylmuramoyl-L-alanyl-D-glutamate + meso-2,6-Diaminoheptanedioate <=> ADP + Orthophosphate + UDP-N-acetylmuramoyl-L-alanyl-gamma-D-glutamyl-meso-2,6-diaminopimelate (R02788, EC 6.3.2.13). Catalysed by UDP-N-acetylmuramoyl-L-alanyl-D-glutamate--2,6-diaminopimelate ligase: LC508_26965.
- UDP-N-acetylmuramoyl-L-alanyl-gamma-D-glutamyl-meso-2,6-diaminopimelate => UDP-N-acetylmuramoyl-L-alanyl-D-glutamyl-6-carboxy-L-lysyl-D-alanyl-D-alanine. ATP + UDP-N-acetylmuramoyl-L-alanyl-gamma-D-glutamyl-meso-2,6-diaminopimelate + D-Alanyl-D-alanine <=> ADP + Orthophosphate + UDP-N-acetylmuramoyl-L-alanyl-D-glutamyl-6-carboxy-L-lysyl-D-alanyl-D-alanine (R04617, EC 6.3.2.10). Catalysed by UDP-N-acetylmuramoyl-tripeptide--D-alanyl-D-alanine ligase: LC508_15990.
- L-Homoserine <=> L-Aspartate 4-semialdehyde. L-Homoserine + NAD+ <=> L-Aspartate 4-semialdehyde + NADH + H+ (R01773, EC 1.1.1.3). Catalysed by homoserine dehydrogenase: LC508_07855, LC508_23275.
- L-Homoserine <=> L-Aspartate 4-semialdehyde. L-Homoserine + NADP+ <=> L-Aspartate 4-semialdehyde + NADPH + H+ (R01775, EC 1.1.1.3). Catalysed by homoserine dehydrogenase: LC508_07855, LC508_23275.

[Modules complete in this genome]
- Lysine biosynthesis, DAP dehydrogenase pathway, aspartate => lysine (M00526)
- Lysine biosynthesis, DAP aminotransferase pathway, aspartate => lysine (M00527)
